AGORA2 Bacteroides uniformis ERR1022322: Alanine and aspartate metabolism
Organism: Bacteroides uniformis ERR1022322
8 reactions and 11 genes.

1. Alanine dehydrogenase (EC 1.4.1.1)
   L-alanine + H2O + NAD+ ⇌ H+ + NADH + Ammonium + Pyruvate  (cytosol)
   Genes: ERR1022322.contigs.RAST.CDS.907

2. Alanine Racemase, EC 5.1.1.1
   L-alanine ⇌ D-alanine  (cytosol)
   Genes: ERR1022322.contigs.RAST.CDS.1814

3. D-alanine--D-alanine ligase (EC 6.3.2.4)
   2 D-alanine + ATP → ADP + D-Alanyl-D-alanine + H+ + phosphate  (cytosol)

4. Argininosuccinate Synthase, EC 6.3.4.5
   L-aspartate + ATP + L-citrulline → AMP + N(omega)-(L-Arginino)succinate + H+ + Diphosphate  (cytosol)
   Genes: ERR1022322.contigs.RAST.CDS.3059

5. Argininosuccinate Lyase, EC 4.3.2.1
   N(omega)-(L-Arginino)succinate ⇌ L-arginine + Fumarate  (cytosol)
   Genes: ERR1022322.contigs.RAST.CDS.3024

6. Asparagine Synthase (Glutamine-Hydrolysing), EC 6.3.5.4
   L-aspartate + ATP + L-glutamine + H2O → AMP + L-asparagine + L-glutamate + H+ + Diphosphate  (cytosol)
   Genes: ERR1022322.contigs.RAST.CDS.3357 or ERR1022322.contigs.RAST.CDS.805

7. Aspartate Transaminase, EC 2.6.1.1
   2-Oxoglutarate + L-aspartate ⇌ L-glutamate + Oxaloacetate  (cytosol)
   Genes: ERR1022322.contigs.RAST.CDS.1133 or ERR1022322.contigs.RAST.CDS.3137 or ERR1022322.contigs.RAST.CDS.2598 or ERR1022322.contigs.RAST.CDS.938

8. asparagine synthetase, EC 6.3.1.1
   L-aspartate + ATP + Ammonium → AMP + L-asparagine + H+ + Diphosphate  (cytosol)
   Genes: ERR1022322.contigs.RAST.CDS.4089

Genes: ERR1022322.contigs.RAST.CDS.907, ERR1022322.contigs.RAST.CDS.1814, ERR1022322.contigs.RAST.CDS.3024, ERR1022322.contigs.RAST.CDS.3059, ERR1022322.contigs.RAST.CDS.3357, ERR1022322.contigs.RAST.CDS.805, ERR1022322.contigs.RAST.CDS.4089, ERR1022322.contigs.RAST.CDS.1133, ERR1022322.contigs.RAST.CDS.3137, ERR1022322.contigs.RAST.CDS.2598, ERR1022322.contigs.RAST.CDS.938